# Homologous recombination - Candidatus Falkowbacteria bacterium NC_groundwater_1683_Pr3_B-0.1um_40_26
KEGG pathway fbn03440
Organism: Candidatus Falkowbacteria bacterium NC_groundwater_1683_Pr3_B-0.1um_40_26 (Prokaryotes > Bacteria > Bacteria incertae sedis > Bacteria candidate phyla)
Derived from the reference map by orthology, which does not show that the pathway is active here.
Only part of this genome's gene assignments is listed here.
Class: Genetic Information Processing > Replication and repair

Homologous recombination (HR) is essential for the accurate repair of DNA double-strand breaks (DSBs), potentially lethal lesions. HR takes place in the late S-G2 phase of the cell cycle and involves the generation of a single-stranded region of DNA, followed by strand invasion, formation of a Holliday junction, DNA synthesis using the intact strand as a template, branch migration and resolution. It is investigated that RecA/Rad51 family proteins play a central role. The breast cancer susceptibility protein Brca2 and the RecQ helicase BLM (Bloom syndrome mutated) are tumor suppressors that maintain genome integrity, at least in part, through HR.

Genes:
* ruvC (HY931_02850): crossover junction endodeoxyribonuclease RuvC [K01159; EC 3.1.21.10]
* dnaB (HY931_04705): replicative DNA helicase [K02314; EC 5.6.2.3]
* HY931_00660: DNA primase [K02316; EC 2.7.7.101]
* polA (HY931_02910): DNA polymerase I [K02335; EC 2.7.7.7]
* dnaN (HY931_03390): DNA polymerase III subunit beta [K02338; EC 2.7.7.7]
* holA (HY931_02925): DNA polymerase III subunit delta [K02340; EC 2.7.7.7]
* dnaX (HY931_01085): DNA polymerase III subunit gamma/tau [K02343; EC 2.7.7.7]
* ruvB (HY931_04065): holliday junction DNA helicase RuvB [K03551; EC 5.6.2.4]
* recA (HY931_03050): recombination protein RecA [K03553]
* recO (HY931_00620): DNA repair protein RecO (recombination protein O) [K03584]
* HY931_03320: RecQ family ATP-dependent DNA helicase [K03654; EC 5.6.2.4]
* recG (HY931_02555): ATP-dependent DNA helicase RecG [K03655; EC 5.6.2.4]
* recJ (HY931_02755): single-stranded-DNA-specific exonuclease [K07462; EC 3.1.-.-]
